Organism: Tarenaya hassleriana
Source: MapMan bin assignment (PLAZA 5.0)

Phosphomannose isomerase (3):
THA.LOC104805568, THA.LOC104808353, THA.LOC104820945

Phosphomannomutase (2):
THA.LOC104799379, THA.LOC104809154

Aldose 6-phosphate reductase (2):
THA.LOC104807774, THA.LOC104807775

Phosphosugar phosphatase (1):
THA.LOC104824193

MapMan bin: Carbohydrate metabolism > mannose metabolism
Identifier: 3.6
Parent bin: Carbohydrate metabolism
Child terms with annotated genes: Carbohydrate metabolism > mannose metabolism > phosphomannose isomerase (PMI) (3); Carbohydrate metabolism > mannose metabolism > phosphomannomutase (2); Carbohydrate metabolism > mannose metabolism > aldose 6-phosphate reductase (2); Carbohydrate metabolism > mannose metabolism > phosphosugar phosphatase (1)
